MapMan bin: Secondary metabolism > phenolics
Species: Brachypodium distachyon
Database: MapMan bin assignment (PLAZA 5.0)
Identifier: 9.2
Parent bin: Secondary metabolism
Child terms with annotated genes: Secondary metabolism > phenolics > p-coumaroyl-CoA biosynthesis (19); Secondary metabolism > phenolics > flavonoid biosynthesis (33)

Secondary metabolism > phenolics > p-coumaroyl-CoA biosynthesis (19):
- LOC100823238 (F-box/kelch-repeat protein At1g80440)
- LOC100826883 (probable 4-coumarate--CoA ligase 1)
- LOC100829928 (phenylalanine ammonia-lyase)
- LOC100833073 (trans-cinnamate 4-monooxygenase)
- LOC100836460 (probable 4-coumarate--CoA ligase 2)
- LOC100839236 (phenylalanine ammonia-lyase)
- LOC100839986 (trans-cinnamate 4-monooxygenase)
- LOC100840340 (phenylalanine ammonia-lyase)
- LOC100841149 (phenylalanine ammonia-lyase)
- LOC100841454 (phenylalanine ammonia-lyase)
- LOC100842528 (probable 4-coumarate--CoA ligase 4)
- LOC100842862 (probable 4-coumarate--CoA ligase 3)
- LOC100843583 (phenylalanine ammonia-lyase)
- LOC100844192 (phenylalanine ammonia-lyase)
- LOC100844846 (F-box/kelch-repeat protein At1g55270)
- LOC100845333 (F-box/kelch-repeat protein At2g44130)
- LOC100845633 (F-box/kelch-repeat protein At2g44130)
- LOC100845653 (phenylalanine ammonia-lyase)
- LOC100845913 (probable 4-coumarate--CoA ligase 5)

Secondary metabolism > phenolics > flavonoid biosynthesis (33):
Bradi2g10570 Bradi2g57440 LOC100821784 LOC100822036 LOC100823527 LOC100823528 LOC100824103 LOC100824492 LOC100825286 LOC100825583 LOC100825713 LOC100825948 LOC100829639 LOC100830475 LOC100831956 LOC100832514 LOC100832738 LOC100834503 LOC100834926 LOC100839163 LOC100839250 LOC100839668 LOC100840048 LOC100840140 LOC100841090
LOC100841472 LOC100844617 LOC100845203 LOC100845692 LOC100845989 LOC100846375 LOC100846615 LOC104583406
